Organism: Triticum aestivum
Source: MapMan bin assignment (PLAZA 5.0)

Genes assigned to this bin (3):
- LOC123045973 (DNA mismatch repair protein MSH1, mitochondrial)
- LOC123053851 (DNA mismatch repair protein MSH1, mitochondrial)
- LOC123189726 (DNA mismatch repair protein MSH1, mitochondrial)

MapMan bin: Cell cycle organisation > organellar DNA replication > genome stability maintenance > regulatory factor (MSH1)
Identifier: 13.5.8.5
Parent bin: Cell cycle organisation > organellar DNA replication > genome stability maintenance
